Amino acid catabolism

Organism: Brachypodium distachyon
Source: Plant Reactome R-BDI-5655124; GO: amino acid catabolic process (GO:0009063)

Inferred computationally, by protein orthology, from the curated rice pathway; names of forms and residue numbers follow that pathway's proteins.

Parent pathway: Amino acid metabolism
Contains the pathways:
- Asparagine degradation I
- Glutamate degradation
- Lysine degradation I
- Lysine degradation II
- Phenylalanine degradation III
- Threonine degradation
- tyrosine degradation I
- Proline degradation
- Valine degradation
- Cysteine degradation

Genes (sub-pathways included) (51): BRADI_1g16660v3, LOC100821634, LOC100821874, LOC100822209, LOC100822363, LOC100822469, LOC100823907, LOC100824747, LOC100824912, LOC100825535, LOC100825765, LOC100826040, LOC100826131, LOC100827187, LOC100828620, LOC100828897, LOC100828933, LOC100830498, LOC100831288, LOC100831298, LOC100831754, LOC100832079, LOC100832185, LOC100832399, LOC100832416, LOC100832817, LOC100833155, LOC100833443, LOC100833691, LOC100834860, LOC100838056, LOC100838313, LOC100838762, LOC100838957, LOC100839166, LOC100839262, LOC100839535, LOC100839637, LOC100839823, LOC100840260, LOC100840863, LOC100840890, LOC100841166, LOC100841334, LOC100842610, LOC100843164, LOC100844459, LOC100845243, LOC100845444, LOC100845946, LOC100846480